MapMan bin: Protein modification > targeting peptide maturation > endomembrane system > gamma secretase complex
Species: Spirodela polyrhiza
Database: MapMan bin assignment (MapMan store resource 545)
Identifier: 18.11.1.5
Parent bin: Protein modification > targeting peptide maturation > endomembrane system
Child terms with annotated genes: Protein modification > targeting peptide maturation > endomembrane system > gamma secretase complex > catalytic component PS (2); Protein modification > targeting peptide maturation > endomembrane system > gamma secretase complex > component NCT (1); Protein modification > targeting peptide maturation > endomembrane system > gamma secretase complex > component PEN2 (1); Protein modification > targeting peptide maturation > endomembrane system > gamma secretase complex > component APH1 (1)

Protein modification > targeting peptide maturation > endomembrane system > gamma secretase complex > catalytic component PS (2):
spipo0g0105800, spipo8g0007200

Protein modification > targeting peptide maturation > endomembrane system > gamma secretase complex > component NCT (1):
spipo15g0037200

Protein modification > targeting peptide maturation > endomembrane system > gamma secretase complex > component PEN2 (1):
- spipo4g0094700

Protein modification > targeting peptide maturation > endomembrane system > gamma secretase complex > component APH1 (1):
spipo7g0053000
